Organism: Echinococcus multilocularis. Proteins placed by automatic annotation (unreviewed entries).

Sub-pathway: AMP from adenine
Step 1 of 1: adenine phosphoribosyltransferase (EC 2.4.2.7). Genes: EmuJ_000069100 (A0A087VXC3)
  AMP + diphosphate = 5-phospho-alpha-D-ribose 1-diphosphate + adenine [RHEA:16609]

Sub-pathway: AMP from adenosine
Step 1 of 1: adenosine kinase (EC 2.7.1.20). Genes: EmuJ_000125200 (A0A087VZ57)
  adenosine + ATP = AMP + ADP + H(+) [RHEA:20824]

Pathway: AMP biosynthesis via salvage pathway (purine metabolism) in Echinococcus multilocularis.
